A KEGG organism pathway
Organism: Mycolicibacterium fortuitum (Prokaryotes > Bacteria > Actinomycetota > Mycolicibacterium)
The steps and any description are KEGG's general ones. This genome's genes are matched to them by orthology.

Reactions
- D-Arginine => D-Ornithine. D-Arginine + H2O <=> D-Ornithine + Urea (R02458, EC 3.5.3.10). Catalysed by guanidinobutyrase / D-arginase: XA26_38640.
- L-Alanine <=> D-Alanine (R00401, EC 5.1.1.1). Catalysed by alanine racemase: XA26_15950.
- D-Alanine => D-Alanyl-D-alanine. ATP + 2 D-Alanine <=> ADP + Orthophosphate + D-Alanyl-D-alanine (R01150, EC 6.3.2.4). Catalysed by D-alanine-D-alanine ligase: XA26_23740.
- D-Glutamine => D-Glutamate. D-Glutamine + H2O <=> D-Glutamate + Ammonia (R01579, EC 3.5.1.2). Catalysed by glutaminase: XA26_43350; phosphoribosylformylglycinamidine synthase subunit PurQ / glutaminase: XA26_10240.
- D-Glutamate => UDP-N-acetylmuramoyl-L-alanyl-D-glutamate. ATP + UDP-N-acetylmuramoyl-L-alanine + D-Glutamate <=> ADP + Orthophosphate + UDP-N-acetylmuramoyl-L-alanyl-D-glutamate (R02783, EC 6.3.2.9). Catalysed by UDP-N-acetylmuramoylalanine--D-glutamate ligase: XA26_36780.
- L-Glutamate <=> D-Glutamate (R00260, EC 5.1.1.3). Catalysed by glutamate racemase: XA26_43120, XA26_47740.
- D-Phenylalanine => Phenylpyruvate. D-Phenylalanine + H2O + Quinone <=> Phenylpyruvate + Ammonia + Hydroquinone (R01374, EC 1.4.5.1). Catalysed by D-amino-acid dehydrogenase: XA26_56770.
- LL-2,6-Diaminoheptanedioate <=> meso-2,6-Diaminoheptanedioate (R02735, EC 5.1.1.7). Catalysed by diaminopimelate epimerase: XA26_26300.
- meso-2,6-Diaminoheptanedioate => L-Lysine. meso-2,6-Diaminoheptanedioate <=> L-Lysine + CO2 (R00451, EC 4.1.1.20). Catalysed by diaminopimelate decarboxylase: XA26_43640, XA26_48390.

Compounds on the reference map, across all species
Pyruvate; L-Glutamate; 2-Oxoglutarate; Oxaloacetate; Glycine; L-Alanine; L-Lysine; L-Aspartate; L-Arginine; L-Glutamine; L-Serine; L-Methionine; L-Ornithine; L-Phenylalanine; Acetaldehyde; L-Cysteine; D-Alanine; Putrescine; L-Histidine; L-Proline; Phenylpyruvate; L-Threonine; D-Glutamate; D-Aspartate; 5-Aminopentanoate; 2,5-Dioxopentanoate; D-Ornithine; N-Acetyl-L-glutamate; LL-2,6-Diaminoheptanedioate; meso-2,6-Diaminoheptanedioate; UDP-N-acetylmuramoyl-L-alanyl-D-glutamate; D-Lysine; D-Serine; D-Proline; D-Arginine; D-Cysteine; D-Glutamine; D-Threonine; D-Methionine; D-Alanyl-D-alanine; 5-Amino-2-oxopentanoic acid; Hydroxyproline; 4-Methylthio-2-oxobutanoic acid; Bacitracin; Cadaverine; D-Lombricine; 5-Oxo-D-proline; D-Phenylalanine; N-Phospho-D-lombricine; 6-Amino-2-oxohexanoate; 2-Amino-4-oxopentanoic acid; cis-4-Hydroxy-D-proline; 1-Pyrroline-2-carboxylate; 5-Guanidino-2-oxopentanoate; 5-D-Glutamyl-D-glutamyl-peptide; (2R,4S)-2,4-Diaminopentanoate; O-D-Alanyl-poly(ribitol phosphate); 1-Pyrroline-4-hydroxy-2-carboxylate; D-Alanyl-alanyl-poly(glycerolphosphate); (2R,5S)-2,5-Diaminohexanoate; N-Acetyl-D-phenylalanine; 2-Amino-5-oxohexanoate; Linatine; 2-Oxo-4-hydroxy-5-aminovalerate; Pyrrole-2-carboxylate; D-Histidine; Staphylopine; (2S)-2-Amino-4-{[(1R)-1-carboxy-2-(1H-imidazol-4-yl)ethyl]amino}butanoate; N-Acetyl-D-glutamate

Name of this pathway: D-Amino acid metabolism - Mycolicibacterium fortuitum
KEGG pathway mft00470
Class: Metabolism > Metabolism of other amino acids

Related pathways
- Glycolysis / Gluconeogenesis; Citrate cycle (TCA cycle); Alanine, aspartate and glutamate metabolism; Glycine, serine and threonine metabolism; Cysteine and methionine metabolism; Lysine biosynthesis; Lysine degradation; Arginine and proline metabolism; Histidine metabolism; Phenylalanine metabolism; Peptidoglycan biosynthesis; Pyruvate metabolism
